Organism: Arabidopsis halleri

Inferred computationally, by protein orthology, from the curated rice pathway; names of forms and residue numbers follow that pathway's proteins.

Steps (the source gives no order):

Step 1: Conversion of L-Cys to L-Ala
Reaction: a protein L-cysteine + L-Cys -> L-Ala + a protein-S-sulfanylcysteine
Takes place in: mitochondrial matrix
Catalyst: g07378, cysteine desulfurase activity (EC 2.8.1.7)
Where:
  L-Cys = L-cysteine zwitterion
  L-Ala = L-alanine zwitterion

Step 2: protein L-cysteine+ free L-cysteine->protein-S-sulfanylcysteine+L-alanine plastidic
Reaction: a protein L-cysteine + L-Cys -> a protein-S-sulfanylcysteine + L-Ala
Takes place in: plastid stroma
Catalyst: g18251, cysteine desulfurase activity (EC 2.8.1.7)

Genes (2): g07378, g18251

Pathway: Alanine biosynthesis III
Plant Reactome R-AHA-1119319; GO: alanine biosynthetic process (GO:0006523)

Parent pathway: Amino acid biosynthesis